Organism: Aliidiomarina sanyensis. Proteins placed by automatic annotation (unreviewed entries).

Sub-pathway: malonyl-CoA from acetyl-CoA
Step 1 of 1: biotin carboxylase (EC 6.3.4.14). Genes: accC (CWE11_11515, A0A432WAM5)
  N(6)-biotinyl-L-lysyl-[protein] + hydrogencarbonate + ATP = N(6)-carboxybiotinyl-L-lysyl-[protein] + ADP + phosphate + H(+) [RHEA:13501]
Step 1 of 1: acetyl-CoA carboxytransferase (EC 2.1.3.15). Genes: accD (CWE11_08965, A0A432WDM0), accA (CWE11_04285, A0A432WN83)
  N(6)-carboxybiotinyl-L-lysyl-[protein] + acetyl-CoA = N(6)-biotinyl-L-lysyl-[protein] + malonyl-CoA [RHEA:54728]

Pathway: malonyl-CoA biosynthesis (lipid metabolism) in Aliidiomarina sanyensis.
